Pathway: Glycosphingolipid biosynthesis - globo and isoglobo series - Cercospora beticola
KEGG pathway cbet00603
Organism: Cercospora beticola (Eukaryotes > Fungi > Ascomycetes > Dothideomycetes)
Projected from a reference pathway through KEGG orthologs, so not all of it need apply to this organism.
Class: Metabolism > Glycan biosynthesis and metabolism

Reactions
- Globotriaosylceramide => Lactosylceramide. H2O + Globotriaosylceramide <=> D-Galactose + Lactosylceramide (R05961, EC 3.2.1.22). Catalysed by alpha-galactosidase: CB0940_03719, CB0940_06062, CB0940_06816, CB0940_12136.
- Globoside => Globotriaosylceramide. H2O + Globoside <=> N-Acetyl-D-galactosamine + Globotriaosylceramide (R05963, EC 3.2.1.52). Catalysed by hexosaminidase: CB0940_10554.
